L-lysine biosynthesis VI

Organism: Zea mays Oh43
Source: MaizeGDB_E2P2_Oh43 E2P2 pathway table (computationally predicted pathway/genome database)

Identifier: PWY-5097
Pathway class: L-lysine Biosynthesis
Evidence in the reference record: computational

Summary (from the reference record of this pathway):
Lysine biosynthesis in plants was thought to be identical to the prokaryotic DAP (diaminopimelate) pathway that uses N-succinylated intermediates [PMID 15652176] (See L-lysine biosynthesis I in MetaCyc). However the Arabidopsis genome does not contain a tetrahydrodipicolinate succinylase homolog catalyzing reaction EC 2.3.1.117. Further more, the Arabidopsis homologs of N-succinyldiaminopimelate-aminotransferase and N-succinyl-L-diaminopimelate desuccinylase, catalyzing the consequent steps 2.6.1.17 and 3.5.1.18, respectively, are not likely to function in lysine biosynthesis[PMID 15652176]. It suggested that plants may synthesize lysine via an enzyme that by pass the three reactions by directly converting tetrahydrodipicolinate to L,L-diaminopimelate. An recent article by Hudson and colleagues [PMID 16361515] indeed demonstrated that Arabidopsis has an functional L,L-diaminopimelate aminotransferase that fulfills the catalytic activity. In addition, this enzymatic activity was detected in several other plant species including soybean, spinach, and moss (P. patens) [PMID 16361515]. The Arabidopsis enzyme catalyzes a reversible reaction. Although the forward reaction towards lysine biosynthesis is unfavorable, the enzyme was shown to be involved in lysine biosynthesis under physiological conditions by functional complementation of the E.coli lysine biosynthesis double mutant of dapD and dapE. The first committed enzyme of lysine biosynthesis, dihydrodipicolinate synthase, is feedback regulated by lysine[PMID 8000011]. Its catalyzed reaction is the rate-limiting step for lysine biosynthesis. L,L-diaminopimelate aminotransferase may impose another regulation point of lysine biosynthesis. Using maize cultured embryo cells, it was shown that the overall rate of lysine synthesis is in the same range of the forward reaction catalyzed by L,L-diaminopimelate aminotransferase [PMID 16361515]. Lysine biosynthesis occurs within chloroplasts. No evidence exists for extra plastidic location of the pathway [PMID 15652176]. General Background Several pathways have been recognized in bacteria, most algae, fungi and higher plants for the biosynthesis of lysine. They are divided into two groups - the diaminopimelate (DAP) pathways, and the L-2-aminoadipate (AAA) pathways. In the pathways that belong to the DAP group, lysine is produced from aspartate (along with methionine, threonine and isoleucine). All of these pathways share the upper segments, which include the four steps required for conversion of L-aspartate to (S)-2,3,4,5-tetrahydrodipicolinate. They also share the last step, which is the conversion of the intermediate meso-diaminopimelate (D,L-DAP, or meso-DAP) to lysine. However, these pathways differ in the routes leading from (S)-2,3,4,5-tetrahydrodipicolinate to meso-diaminopimelate. The four variations include: (I) the succinylase variant (see L-lysine biosynthesis I), which involves succinylated intermediates. In this route (S)-2,3,4,5-tetrahydrodipicolinate is coverted to meso-diaminopimelate in four enzymatic steps. (II) the acetylase variant (see L-lysine biosynthesis II), which involves acetylated intermediates. This route also involves four enzymatic steps for the conversion of (S)-2,3,4,5-tetrahydrodipicolinate to meso-diaminopimelate. (III) the dehydrogenase variant (see L-lysine biosynthesis III), in which (S)-2,3,4,5-tetrahydrodipicolinate is converted to meso-diaminopimelate in a single enzymatic step. (IV) the diaminopimelate-aminotransferase variant (see L-lysine biosynthesis VI), in which (S)-2,3,4,5-tetrahydrodipicolinate is converted to meso-diaminopimelate in two steps. (VI) the L,L-diaminopimelate aminotransferase variant (this pathway), in which (S)-2,3,4,5-tetrahydrodipicolinate is converted to L,L-diaminopimelate in a single step. In addition to lysine, the pathways in this group also produce meso-DAP, which is an important metabolite on its own (for example, as a constituent of bacterial cell wall peptidoglycan). The two other pathways belong to the L-2-aminoadipate group. They are found in organisms that have no requirement for meso-DAP, as it is not a component of their cell walls. These pathways also share the first segments, leading to the synthesis of the intermediate α-aminoadipate. However, in yeast and fungi, as well as Euglena, the pathway continues with the key enzyme α-aminoadipate reductase, leading to the intermediate saccharopine (see L-lysine biosynthesis IV), while in prokaryotes the pathway continues in a path similar to bacterial arginine biosynthesis (see L-lysine biosynthesis V). Most of the bacteria which have been investigated in detail appear to utilize only one of these pathways [PMID 1906065]. A few exceptions include Paenibacillus macerans, in which variants (II) and (III) seem to coexist, and Corynebacterium glutamicum, in which variant (I) and (III) coexist [PMID 1906065]. Lysine is one of the 10 essential amino acids that mammals are unable to synthesize, and must therefore acquire in their diets.

Reactions in order:
1. L-aspartate + ATP => L-aspartyl-4-phosphate + ADP (EC 2.7.2.4; ASPARTATEKIN-RXN)
   enzyme: aspartate kinase, encoded by Zm00039ab064920, Zm00039ab095400, Zm00039ab097860, Zm00039ab144150, Zm00039ab179480, Zm00039ab179490, Zm00039ab215400, Zm00039ab315260, Zm00039ab419940, Zm00039ab424870
2. L-aspartyl-4-phosphate + NADPH + H+ <=> L-aspartate 4-semialdehyde + phosphate + NADP+ (EC 1.2.1.11; ASPARTATE-SEMIALDEHYDE-DEHYDROGENASE-RXN)
   enzyme: aspartate-semialdehyde dehydrogenase, encoded by Zm00039ab219130
3. pyruvate + L-aspartate 4-semialdehyde => (2S,4S)-4-hydroxy-2,3,4,5-tetrahydrodipicolinate + H2O + H+ (EC 4.3.3.7; DIHYDRODIPICSYN-RXN)
   enzyme: 4-hydroxy-tetrahydrodipicolinate synthase, encoded by Zm00039ab073760, Zm00039ab397170
4. (2S,4S)-4-hydroxy-2,3,4,5-tetrahydrodipicolinate + NAD(P)H + H+ => (S)-2,3,4,5-tetrahydrodipicolinate + NAD(P)+ + H2O (EC 1.17.1.8; RXN-14014)
   enzyme: 4-hydroxy-tetrahydrodipicolinate reductase, encoded by Zm00039ab001230, Zm00039ab178050, Zm00039ab406850
5. (S)-2,3,4,5-tetrahydrodipicolinate + L-glutamate + H2O + H+ <=> L,L-diaminopimelate + 2-oxoglutarate (EC 2.6.1.83; RXN-7737)
   enzyme: LL-diaminopimelate aminotransferase, encoded by Zm00039ab008500, Zm00039ab014420, Zm00039ab404500
6. L,L-diaminopimelate => meso-diaminopimelate (EC 5.1.1.7; DIAMINOPIMEPIM-RXN)
   enzyme: diaminopimelate epimerase, encoded by Zm00039ab029580, Zm00039ab138280
7. meso-diaminopimelate + H+ => L-lysine + CO2 (EC 4.1.1.20; DIAMINOPIMDECARB-RXN)
   enzyme: diaminopimelate decarboxylase, encoded by Zm00039ab166080, Zm00039ab415450

Genes (23): Zm00039ab064920, Zm00039ab095400, Zm00039ab097860, Zm00039ab144150, Zm00039ab179480, Zm00039ab179490, Zm00039ab215400, Zm00039ab315260, Zm00039ab419940, Zm00039ab424870, Zm00039ab219130, Zm00039ab073760, Zm00039ab397170, Zm00039ab001230, Zm00039ab178050, Zm00039ab406850, Zm00039ab008500, Zm00039ab014420, Zm00039ab404500, Zm00039ab029580, Zm00039ab138280, Zm00039ab166080, Zm00039ab415450
